Purine nucleoside salvage in Streptomyces coelicoflavus

Class: Purine metabolism. Proteins placed by automatic annotation (unreviewed entries).

Member: purine-nucleoside phosphorylase (EC 2.4.2.1). Genes: G3I46_09470 (A0A6N9UGF9)
  a purine D-ribonucleoside + phosphate = a purine nucleobase + alpha-D-ribose 1-phosphate [RHEA:19805]
Member: purine-nucleoside phosphorylase (EC 2.4.2.1). Genes: G3I46_15245 (A0A6N9UMS4)
  a purine 2'-deoxy-D-ribonucleoside + phosphate = a purine nucleobase + 2-deoxy-alpha-D-ribose 1-phosphate [RHEA:36431]
